Organism: Nesterenkonia sandarakina. Proteins placed by automatic annotation (unreviewed entries).

Sub-pathway: (S)-dihydroorotate from bicarbonate
Step 1 of 3: carbamoyl-phosphate synthase (glutamine-hydrolyzing) (EC 6.3.5.5); glutaminase (EC 3.5.1.2). Genes: carA (BCL67_10750, A0A2T0YLI0), carA (HNR11_002077, A0A7Z0J494)
  hydrogencarbonate + L-glutamine + 2 ATP + H2O = carbamoyl phosphate + L-glutamate + 2 ADP + phosphate + 2 H(+) [RHEA:18633]
  L-glutamine + H2O = L-glutamate + NH4(+) [RHEA:15889]
Step 1 of 3: carbamoyl-phosphate synthase (glutamine-hydrolyzing) (EC 6.3.5.5); carbamoyl-phosphate synthase (ammonia) (EC 6.3.4.16). Genes: carB (BCL67_10749, A0A2T0YLH3), carB (HNR11_002078, A0A7Z0E9S5)
  hydrogencarbonate + L-glutamine + 2 ATP + H2O = carbamoyl phosphate + L-glutamate + 2 ADP + phosphate + 2 H(+) [RHEA:18633]
  hydrogencarbonate + NH4(+) + 2 ATP = carbamoyl phosphate + 2 ADP + phosphate + 2 H(+) [RHEA:18029]
Step 2 of 3: aspartate carbamoyltransferase (EC 2.1.3.2). Genes: pyrB (BCL67_10753, A0A2T0YLJ5), pyrB (HNR11_002074, A0A7Z0J3S8)
  carbamoyl phosphate + L-aspartate = N-carbamoyl-L-aspartate + phosphate + H(+) [RHEA:20013]
Step 3 of 3: dihydroorotase (EC 3.5.2.3). Genes: pyrC (BCL67_10752, A0A2T0YM20), pyrC (HNR11_002075, A0A7Z0J417)
  (S)-dihydroorotate + H2O = N-carbamoyl-L-aspartate + H(+) [RHEA:24296]

Sub-pathway: orotate from (S)-dihydroorotate (quinone route)
Step 1 of 1: dihydroorotate dehydrogenase (quinone) (EC 1.3.5.2). Genes: pyrD (BCL67_10777, A0A2T0YLK3), pyrD (HNR11_002050, A0A7Z0E9G8)
  (S)-dihydroorotate + a quinone = orotate + a quinol [RHEA:30187]

Sub-pathway: UMP from orotate
Step 1 of 2: orotate phosphoribosyltransferase (EC 2.4.2.10). Genes: pyrE (BCL67_104185, A0A2T0YQZ1), pyrE (HNR11_001137, A0A7Z0E7Z6)
  orotidine 5'-phosphate + diphosphate = orotate + 5-phospho-alpha-D-ribose 1-diphosphate [RHEA:10380]
Step 2 of 2: orotidine-5'-phosphate decarboxylase (EC 4.1.1.23). Genes: pyrF (BCL67_10748, A0A2T0YLG8), pyrF (HNR11_002079, A0A7Z0EAD3)
  orotidine 5'-phosphate + H(+) = UMP + CO2 [RHEA:11596]

Pathway: UMP biosynthesis via de novo pathway (pyrimidine metabolism) in Nesterenkonia sandarakina.
